N(7)-methylguanine-tRNA biosynthesis in Sphingomonas sabuli

Class: tRNA modification. Proteins placed by automatic annotation (unreviewed entries).

Member: tRNA (guanine(46)-N(7))-methyltransferase (EC 2.1.1.33). Genes: trmB (H8M03_05455, A0A7G9L568)
  guanosine(46) in tRNA + S-adenosyl-L-methionine = N(7)-methylguanosine(46) in tRNA + S-adenosyl-L-homocysteine [RHEA:42708]
